Methionine and cysteine metabolism in Helicobacter trogontum 50960 7
Subsystem of AGORA2 Helicobacter trogontum 50960 7, a genome-scale metabolic model of Helicobacter trogontum 50960 7, version 2.01. It holds 15 reactions and 10 genes.
Reactions are grouped by the subsystem they have in other AGORA2 strains.

1. Methyltransferase (5MTHCYST), EC 2.1.1.-
   5 Methyltetrahydropteroyltri L glutamate + S-Adenosyl-L-homocysteine + H+ ⇌ S-Adenosyl-L-methionine + Tetrahydropteroyltri L glutamate  (cytoplasm)
   Genes: C6H30_RS00880
   MetaNetX MNXR29256

2. O-Acetyl-L-homoserine acetate-lyase (AHSERL3), EC 2.5.1.49
   O-Acetyl-L-homoserine + Reduced thioredoxin + thiosulfate(2-) ⇌ Acetate + H+ + L-homocysteine + Sulfite + Oxidized thioredoxin  (cytoplasm)
   Genes: C6H30_RS06270
   MetaNetX MNXR93985

3. cysteine synthase (Thiosulfate) (CYSS3r), EC 2.5.1.47
   O-Acetyl-L-serine + Reduced thioredoxin + thiosulfate(2-) ⇌ Acetate + L-cysteine + H+ + Sulfite + Oxidized thioredoxin  (cytoplasm)
   Genes: C6H30_RS09075
   MetaNetX MNXR82091

4. Cysteine Desulfhydrase (CYSDS), EC 4.4.1.1
   L-cysteine + H2O → Hydrogen sulfide + Ammonium + Pyruvate  (cytoplasm)
   Genes: C6H30_RS03750
   MetaNetX MNXR82085

5. O-acetylhomoserine (thiol)-lyase (AHSERL2), EC 2.5.1.49
   O-Acetyl-L-homoserine + Hydrogen sulfide → Acetate + H+ + L-homocysteine  (cytoplasm)
   Genes: C6H30_RS06270
   MetaNetX MNXR30666

6. Cystathionine Beta-Synthase (CYSTS), EC 4.2.1.22
   L-homocysteine + L-serine → L-cystathionine + H2O  (cytoplasm)
   Genes: C6H30_RS03755
   Rhea 10115; KEGG R01290; MetaNetX MNXR97019

7. Cystathionine G-Lyase (CYSTGL), EC 4.4.1.1
   L-cystathionine + H2O → 2-Oxobutanoate + L-cysteine + Ammonium  (cytoplasm)
   Genes: C6H30_RS03750
   Rhea 14008; KEGG R01001; MetaNetX MNXR97012

8. 5 methyltetrahydropteroyltriglutamate homocysteine S methyltransferase (MTHPTGHM), EC 2.1.1.14
   5 Methyltetrahydropteroyltri L glutamate + L-homocysteine → L-methionine + Tetrahydropteroyltri L glutamate  (cytoplasm)
   Genes: C6H30_RS00880
   MetaNetX MNXR7613

9. Methionine Adenosyltransferase (METAT), EC 2.5.1.6
   ATP + H2O + L-methionine → S-Adenosyl-L-methionine + phosphate + Diphosphate  (cytoplasm)
   Genes: C6H30_RS04835
   Rhea 21083; KEGG R00177; MetaNetX MNXR101407

10. L-methionine-S-oxide reductase, reversible (METSOXR1r), EC 1.8.4.13, 1.8.4.14
   L-Methionine Sulfoxide + Reduced thioredoxin ⇌ H2O + L-methionine + Oxidized thioredoxin  (cytoplasm)
   Genes: C6H30_RS02215
   MetaNetX MNXR83306

11. cysteine synthase (CYSS), EC 2.5.1.47
   O-Acetyl-L-serine + Hydrogen sulfide → Acetate + L-cysteine + H+  (cytoplasm)
   Genes: C6H30_RS09075
   MetaNetX MNXR30965

12. O-succinylhomoserine lyase (H2S), irreversible (SHSL2), EC 4.2.99.9
   Hydrogen sulfide + O-Succinyl-L-homoserine → H+ + L-homocysteine + Succinate  (cytoplasm)
   Genes: C6H30_RS06270
   MetaNetX MNXR32404

13. homoserine O-succinyltransferase (HSST), EC 2.3.1.46
   L-homoserine + Succinyl-CoA → CoA + O-Succinyl-L-homoserine  (cytoplasm)
   Genes: C6H30_RS06265
   MetaNetX MNXR3051

14. S-ribosylhomocysteine cleavage enzyme (RHCCE), EC 4.4.1.21
   S-Ribosyl-L-homocysteine → 4,5-dihydroxy-2,3-pentanedione + L-homocysteine  (cytoplasm)
   Genes: C6H30_RS04420
   MetaNetX MNXR4623

15. Serine acetyltransferase (EC 2.3.1.30) (SERATi)
   Acetyl-CoA + L-serine → O-Acetyl-L-serine + CoA  (cytoplasm)
   Genes: C6H30_RS08915
   MetaNetX MNXR4808

Genes: C6H30_RS00880, C6H30_RS06270, C6H30_RS03750, C6H30_RS09075, C6H30_RS03755, C6H30_RS06265, C6H30_RS04835, C6H30_RS02215, C6H30_RS04420, C6H30_RS08915